Organism: Novosphingobium piscinae. Proteins placed by automatic annotation (unreviewed entries).

Sub-pathway: CDP-diacylglycerol from sn-glycerol 3-phosphate
Step 3 of 3: phosphatidate cytidylyltransferase (EC 2.7.7.41). Genes: H7F53_05460 (A0A7X1FX23)
  a 1,2-diacyl-sn-glycero-3-phosphate + CTP + H(+) = a CDP-1,2-diacyl-sn-glycerol + diphosphate [RHEA:16229]

Pathway: CDP-diacylglycerol biosynthesis (phospholipid metabolism) in Novosphingobium piscinae.
